# Synechococcus phage S-SM2 8017-1

Carbohydrate-active enzymes of this genome, by CAZy family (locus or protein name [GenBank protein]).
Taxonomy ID: 444860
Lineage: Viruses; Duplodnaviria; Heunggongvirae; Uroviricota; Caudoviricetes; Pantevenvirales; Kyanoviridae; Nilusvirus; Nilusvirus ssm2
GlycosylTransferases (GT) in 3 proteins

GT11
  SSM2_213 [ADO97546.1]
  SSM2_215 [ADO97548.1]
GTnc
  SSM2_193 [ADO97526.1]